Organism: Thinocorus orbignyianus. Proteins placed by automatic annotation (unreviewed entries).

Member: [heparan sulfate]-glucosamine N-sulfotransferase (EC 2.8.2.8). Genes: Ndst1 (THIORB_R05975, A0A7L1XYN1)
  alpha-D-glucosaminyl-[heparan sulfate](n) + 3'-phosphoadenylyl sulfate = N-sulfo-alpha-D-glucosaminyl-[heparan sulfate](n) + adenosine 3',5'-bisphosphate + 2 H(+) [RHEA:21980]
Member: protein xylosyltransferase (EC 2.4.2.26). Genes: Xylt1 (THIORB_R13040, A0A7L1WX81), Xylt2 (THIORB_R00183, A0A7L1XBP9)
  L-seryl-[protein] + UDP-alpha-D-xylose = 3-O-(beta-D-xylosyl)-L-seryl-[protein] + UDP + H(+) [RHEA:50192]
Other members. Genes: Ndst2 (THIORB_R05016, A0A7L1XJ47), Ndst4 (THIORB_R08885, A0A7L1XRH4)

Pathway: heparan sulfate biosynthesis (glycan metabolism) in Thinocorus orbignyianus.
